Organism: Coraliomargarita sinensis. Proteins placed by automatic annotation (unreviewed entries).

Sub-pathway: AMP from IMP
Step 1 of 2: adenylosuccinate synthase (EC 6.3.4.4). Genes: purA (DDZ13_14295, A0A317ZCQ7)
  IMP + L-aspartate + GTP = N(6)-(1,2-dicarboxyethyl)-AMP + GDP + phosphate + 2 H(+) [RHEA:15753]
Step 2 of 2: adenylosuccinate lyase (EC 4.3.2.2). Genes: DDZ13_00495 (A0A317ZNG0)
  N(6)-(1,2-dicarboxyethyl)-AMP = fumarate + AMP [RHEA:16853]
  (2S)-2-[5-amino-1-(5-phospho-beta-D-ribosyl)imidazole-4-carboxamido]succinate = 5-amino-1-(5-phospho-beta-D-ribosyl)imidazole-4-carboxamide + fumarate [RHEA:23920]

Pathway: AMP biosynthesis via de novo pathway (purine metabolism) in Coraliomargarita sinensis.
